Protein biosynthesis > ribosome biogenesis > large ribosomal subunit (LSU) > LSU proteome > component *(eL8)
Solanum tuberosum, MapMan bin assignment (Mercator4 v7, UniTato)

Identifier: 17.1.2.1.8
Parent bin: Protein biosynthesis > ribosome biogenesis > large ribosomal subunit (LSU) > LSU proteome

Genes assigned to this bin (4):
Soltu.DM.10G015180, Soltu.DM.06G011130, Soltu.DM.01G037000, Soltu.DM.06G021330
